Metabolism of xenobiotics by cytochrome P450 - Notechis scutatus (mainland tiger snake)
KEGG pathway nss00980
Organism: Notechis scutatus (mainland tiger snake) (Eukaryotes > Animals > Reptiles > Squamata)
Genes are placed on KEGG's reference pathway by orthology. The organism may not use every step.
Class: Metabolism > Xenobiotics biodegradation and metabolism

## Reactions
  (1R,2S)-Naphthalene 1,2-oxide => (1R)-Hydroxy-(2R)-glutathionyl-1,2-dihydronaphthalene. (1R,2S)-Naphthalene 1,2-oxide + Glutathione <=> (1R)-Hydroxy-(2R)-glutathionyl-1,2-dihydronaphthalene (R07002, EC 2.5.1.18). Catalysed by glutathione S-transferase: 113410557, 113410616, 113410617, 113410618, 113418817, 113418818, 113418947, 113418948, MGST1 (113419334), MGST3 (113421441), 113422135, 113422136, GSTO1 (113426603); glutathione S-transferase P: GSTP1 (113423821).
  (1R,2S)-Naphthalene 1,2-oxide => 1,2-Dihydronaphthalene-1,2-diol. (1R,2S)-Naphthalene 1,2-oxide + H2O <=> 1,2-Dihydronaphthalene-1,2-diol (R07013, EC 3.3.2.9). Catalysed by microsomal epoxide hydrolase: EPHX1 (113420395), 113420917.
  1,2-Dihydronaphthalene-1,2-diol => Naphthalene-1,2-diol. 1,2-Dihydronaphthalene-1,2-diol + NADP+ <=> Naphthalene-1,2-diol + NADPH + H+ (R07015, EC 1.3.1.20). Catalysed by dihydrodiol dehydrogenase / D-xylose 1-dehydrogenase (NADP): DHDH (113418541).
  (1S,2R)-Naphthalene 1,2-oxide => (1R)-Glutathionyl-(2R)-hydroxy-1,2-dihydronaphthalene. (1S,2R)-Naphthalene 1,2-oxide + Glutathione <=> (1R)-Glutathionyl-(2R)-hydroxy-1,2-dihydronaphthalene (R07003, EC 2.5.1.18). Catalysed by glutathione S-transferase: 113410557, 113410616, 113410617, 113410618, 113418817, 113418818, 113418947, 113418948, MGST1, MGST3, 113422135, 113422136, GSTO1; glutathione S-transferase P: GSTP1.
  (1S,2R)-Naphthalene 1,2-oxide => (1S)-Hydroxy-(2S)-glutathionyl-1,2-dihydronaphthalene. (1S,2R)-Naphthalene 1,2-oxide + Glutathione <=> (1S)-Hydroxy-(2S)-glutathionyl-1,2-dihydronaphthalene (R07004, EC 2.5.1.18). Catalysed by glutathione S-transferase: 113410557, 113410616, 113410617, 113410618, 113418817, 113418818, 113418947, 113418948, MGST1, MGST3, 113422135, 113422136, GSTO1; glutathione S-transferase P: GSTP1.
  (1S,2R)-Naphthalene 1,2-oxide => 1,2-Dihydronaphthalene-1,2-diol. (1S,2R)-Naphthalene 1,2-oxide + H2O <=> 1,2-Dihydronaphthalene-1,2-diol (R07014, EC 3.3.2.9). Catalysed by microsomal epoxide hydrolase: EPHX1, 113420917.
  1-Nitronaphthalene-7,8-oxide => 1-Nitro-7-hydroxy-8-glutathionyl-7,8-dihydronaphthalene. 1-Nitronaphthalene-7,8-oxide + Glutathione <=> 1-Nitro-7-hydroxy-8-glutathionyl-7,8-dihydronaphthalene (R07023, EC 2.5.1.18). Catalysed by glutathione S-transferase: 113410557, 113410616, 113410617, 113410618, 113418817, 113418818, 113418947, 113418948, MGST1, MGST3, 113422135, 113422136, GSTO1; glutathione S-transferase P: GSTP1.
  1-Nitronaphthalene-7,8-oxide => 1-Nitro-7-glutathionyl-8-hydroxy-7,8-dihydronaphthalene. 1-Nitronaphthalene-7,8-oxide + Glutathione <=> 1-Nitro-7-glutathionyl-8-hydroxy-7,8-dihydronaphthalene (R07024, EC 2.5.1.18). Catalysed by glutathione S-transferase: 113410557, 113410616, 113410617, 113410618, 113418817, 113418818, 113418947, 113418948, MGST1, MGST3, 113422135, 113422136, GSTO1; glutathione S-transferase P: GSTP1.
  1-Nitronaphthalene-5,6-oxide => 1-Nitro-5-hydroxy-6-glutathionyl-5,6-dihydronaphthalene. 1-Nitronaphthalene-5,6-oxide + Glutathione <=> 1-Nitro-5-hydroxy-6-glutathionyl-5,6-dihydronaphthalene (R07025, EC 2.5.1.18). Catalysed by glutathione S-transferase: 113410557, 113410616, 113410617, 113410618, 113418817, 113418818, 113418947, 113418948, MGST1, MGST3, 113422135, 113422136, GSTO1; glutathione S-transferase P: GSTP1.
  1-Nitronaphthalene-5,6-oxide => 1-Nitro-5-glutathionyl-6-hydroxy-5,6-dihydronaphthalene. 1-Nitronaphthalene-5,6-oxide + Glutathione <=> 1-Nitro-5-glutathionyl-6-hydroxy-5,6-dihydronaphthalene (R07026, EC 2.5.1.18). Catalysed by glutathione S-transferase: 113410557, 113410616, 113410617, 113410618, 113418817, 113418818, 113418947, 113418948, MGST1, MGST3, 113422135, 113422136, GSTO1; glutathione S-transferase P: GSTP1.
  1-Nitronaphthalene-5,6-oxide => 1-Nitro-5,6-dihydroxy-dihydronaphthalene. 1-Nitronaphthalene-5,6-oxide + H2O <=> 1-Nitro-5,6-dihydroxy-dihydronaphthalene (R07027, EC 3.3.2.9). Catalysed by microsomal epoxide hydrolase: EPHX1, 113420917.
  Bromobenzene-3,4-oxide => 3,4-Dihydro-3-hydroxy-4-S-glutathionyl bromobenzene. Bromobenzene-3,4-oxide + Glutathione <=> 3,4-Dihydro-3-hydroxy-4-S-glutathionyl bromobenzene (R07069, EC 2.5.1.18). Catalysed by glutathione S-transferase: 113410557, 113410616, 113410617, 113410618, 113418817, 113418818, 113418947, 113418948, MGST1, MGST3, 113422135, 113422136, GSTO1; glutathione S-transferase P: GSTP1.
  Bromobenzene-3,4-oxide => Bromobenzene-3,4-dihydrodiol. Bromobenzene-3,4-oxide + H2O <=> Bromobenzene-3,4-dihydrodiol (R07071, EC 3.3.2.9). Catalysed by microsomal epoxide hydrolase: EPHX1, 113420917.
  Bromobenzene-2,3-oxide => 2,3-Dihydro-2-S-glutathionyl-3-hydroxy bromobenzene. Bromobenzene-2,3-oxide + Glutathione <=> 2,3-Dihydro-2-S-glutathionyl-3-hydroxy bromobenzene (R07070, EC 2.5.1.18). Catalysed by glutathione S-transferase: 113410557, 113410616, 113410617, 113410618, 113418817, 113418818, 113418947, 113418948, MGST1, MGST3, 113422135, 113422136, GSTO1; glutathione S-transferase P: GSTP1.
  Bromobenzene-2,3-oxide => Bromobenzene-2,3-dihydrodiol. Bromobenzene-2,3-oxide + H2O <=> Bromobenzene-2,3-dihydrodiol (R07072, EC 3.3.2.9). Catalysed by microsomal epoxide hydrolase: EPHX1, 113420917.
  Benzo[a]pyrene => Benzo[a]pyrene-4,5-oxide + Benzo[a]pyrene-9,10-oxide + Benzo[a]pyrene-7,8-oxide. Benzo[a]pyrene + NADPH + Oxygen + H+ <=> Benzo[a]pyrene-9,10-oxide + NADP+ + H2O (R07079, EC 1.14.14.1). Catalysed by cytochrome P450 family 1 subfamily B1: CYP1B1 (113420648).
  Benzo[a]pyrene-7,8-oxide => Benzo[a]pyrene-7,8-dihydrodiol. Benzo[a]pyrene-7,8-oxide + H2O <=> Benzo[a]pyrene-7,8-dihydrodiol (R07082, EC 3.3.2.9). Catalysed by microsomal epoxide hydrolase: EPHX1, 113420917.
  Benzo[a]pyrene-7,8-dihydrodiol => 7,8-Dihydro-7-hydroxy-8-S-glutathionyl-benzo[a]pyrene. Benzo[a]pyrene-7,8-dihydrodiol + Glutathione <=> 7,8-Dihydro-7-hydroxy-8-S-glutathionyl-benzo[a]pyrene + H2O (R07084, EC 2.5.1.18). Catalysed by glutathione S-transferase: 113410557, 113410616, 113410617, 113410618, 113418817, 113418818, 113418947, 113418948, MGST1, MGST3, 113422135, 113422136, GSTO1; glutathione S-transferase P: GSTP1.
  Benzo[a]pyrene-7,8-dihydrodiol => Benzo[a]pyrene-7,8-dihydrodiol-9,10-oxide. Benzo[a]pyrene-7,8-dihydrodiol + NADPH + Oxygen + H+ <=> Benzo[a]pyrene-7,8-dihydrodiol-9,10-oxide + NADP+ + H2O (R07085, EC 1.14.14.1). Catalysed by cytochrome P450 family 1 subfamily B1: CYP1B1.
  9-Hydroxybenzo[a]pyrene => 9-Hydroxybenzo[a]pyrene-4,5-oxide. 9-Hydroxybenzo[a]pyrene + NADPH + Oxygen + H+ <=> 9-Hydroxybenzo[a]pyrene-4,5-oxide + NADP+ + H2O (R07087, EC 1.14.14.1). Catalysed by cytochrome P450 family 1 subfamily B1: CYP1B1.
  Benzo[a]pyrene-4,5-oxide => 4,5-Dihydro-4-hydroxy-5-S-glutathionyl-benzo[a]pyrene. Benzo[a]pyrene-4,5-oxide + Glutathione <=> 4,5-Dihydro-4-hydroxy-5-S-glutathionyl-benzo[a]pyrene (R07083, EC 2.5.1.18). Catalysed by glutathione S-transferase: 113410557, 113410616, 113410617, 113410618, 113418817, 113418818, 113418947, 113418948, MGST1, MGST3, 113422135, 113422136, GSTO1; glutathione S-transferase P: GSTP1.
  Benzo[a]pyrene => Benzo[a]pyrene-4,5-oxide + Benzo[a]pyrene-9,10-oxide + Benzo[a]pyrene-7,8-oxide. Benzo[a]pyrene + NADPH + Oxygen + H+ <=> Benzo[a]pyrene-7,8-oxide + NADP+ + H2O (R07080, EC 1.14.14.1). Catalysed by cytochrome P450 family 1 subfamily B1: CYP1B1.
  Benzo[a]pyrene => Benzo[a]pyrene-4,5-oxide + Benzo[a]pyrene-9,10-oxide + Benzo[a]pyrene-7,8-oxide. Benzo[a]pyrene + NADPH + Oxygen + H+ <=> Benzo[a]pyrene-4,5-oxide + NADP+ + H2O (R07081, EC 1.14.14.1). Catalysed by cytochrome P450 family 1 subfamily B1: CYP1B1.
  2,2-Dichloroacetaldehyde => S-(2,2-Dichloro-1-hydroxy)ethyl glutathione. 2,2-Dichloroacetaldehyde + Glutathione <=> S-(2,2-Dichloro-1-hydroxy)ethyl glutathione (R07091, EC 2.5.1.18). Catalysed by glutathione S-transferase: 113410557, 113410616, 113410617, 113410618, 113418817, 113418818, 113418947, 113418948, MGST1, MGST3, 113422135, 113422136, GSTO1; glutathione S-transferase P: GSTP1.
  1,1-Dichloroethylene epoxide => 2-(S-Glutathionyl)acetyl chloride. 1,1-Dichloroethylene epoxide + Glutathione <=> 2-(S-Glutathionyl)acetyl chloride + Hydrochloric acid (R07092, EC 2.5.1.18). Catalysed by glutathione S-transferase: 113410557, 113410616, 113410617, 113410618, 113418817, 113418818, 113418947, 113418948, MGST1, MGST3, 113422135, 113422136, GSTO1; glutathione S-transferase P: GSTP1.
  2-(S-Glutathionyl)acetyl chloride => 2-(S-Glutathionyl)acetyl glutathione. 2-(S-Glutathionyl)acetyl chloride + Glutathione <=> 2-(S-Glutathionyl)acetyl glutathione + Hydrochloric acid (R07094, EC 2.5.1.18). Catalysed by glutathione S-transferase: 113410557, 113410616, 113410617, 113410618, 113418817, 113418818, 113418947, 113418948, MGST1, MGST3, 113422135, 113422136, GSTO1; glutathione S-transferase P: GSTP1.
  Chloroacetyl chloride => S-(2-Chloroacetyl)glutathione. Chloroacetyl chloride + Glutathione <=> S-(2-Chloroacetyl)glutathione + Hydrochloric acid (R07093, EC 2.5.1.18). Catalysed by glutathione S-transferase: 113410557, 113410616, 113410617, 113410618, 113418817, 113418818, 113418947, 113418948, MGST1, MGST3, 113422135, 113422136, GSTO1; glutathione S-transferase P: GSTP1.
  Chloral hydrate => Trichloroacetate. Chloral hydrate + NAD+ <=> Trichloroacetate + NADH + H+ (R07104, EC 1.2.1.5). Catalysed by aldehyde dehydrogenase (NAD(P)+): 113410671, 113410703.
  Chloral hydrate => Trichloroethanol. Chloral hydrate + NADH + H+ <=> Trichloroethanol + NAD+ + H2O (R07105, EC 1.1.1.1). Catalysed by S-(hydroxymethyl)glutathione dehydrogenase / alcohol dehydrogenase: 113415325; alcohol dehydrogenase 1/7: 113415326, ADH1C (113415327), 113415328, 113415330.
  Trichloroethanol <=> Trichloroethanol glucuronide. Trichloroethanol + UDP-glucuronate <=> Trichloroethanol glucuronide + UDP (R07106, EC 2.4.1.17). Catalysed by glucuronosyltransferase: UGT1A1 (113419552).
  Trichloroethene => S-(1,2-Dichlorovinyl)glutathione. Trichloroethene + Glutathione <=> S-(1,2-Dichlorovinyl)glutathione + Hydrochloric acid (R07100, EC 2.5.1.18). Catalysed by glutathione S-transferase: 113410557, 113410616, 113410617, 113410618, 113418817, 113418818, 113418947, 113418948, MGST1, MGST3, 113422135, 113422136, GSTO1; glutathione S-transferase P: GSTP1.
  2-Bromoacetaldehyde => S-(Formylmethyl)glutathione. 2-Bromoacetaldehyde + Glutathione <=> S-(Formylmethyl)glutathione + Hydrobromic acid (R07116, EC 2.5.1.18). Catalysed by glutathione S-transferase: 113410557, 113410616, 113410617, 113410618, 113418817, 113418818, 113418947, 113418948, MGST1, MGST3, 113422135, 113422136, GSTO1; glutathione S-transferase P: GSTP1.
  1,2-Dibromoethane => Glutathione episulfonium ion. 1,2-Dibromoethane + Glutathione + H+ <=> Glutathione episulfonium ion + 2 Hydrobromic acid (R07113, EC 2.5.1.18). Catalysed by glutathione S-transferase: 113410557, 113410616, 113410617, 113410618, 113418817, 113418818, 113418947, 113418948, MGST1, MGST3, 113422135, 113422136, GSTO1; glutathione S-transferase P: GSTP1.
  Aflatoxin B1-exo-8,9-epoxide => Aflatoxin B1exo-8,9-epoxide-GSH. Aflatoxin B1-exo-8,9-epoxide + Glutathione <=> Aflatoxin B1exo-8,9-epoxide-GSH (R09409, EC 2.5.1.18). Catalysed by glutathione S-transferase: 113410557, 113410616, 113410617, 113410618, 113418817, 113418818, 113418947, 113418948, MGST1, MGST3, 113422135, 113422136, GSTO1; glutathione S-transferase P: GSTP1.
  Aflatoxin B1-exo-8,9-epoxide => Aflatoxin B1 diol. Aflatoxin B1-exo-8,9-epoxide + H2O <=> Aflatoxin B1 diol (R09410, EC 3.3.2.9). Catalysed by microsomal epoxide hydrolase: EPHX1, 113420917.
  Aflatoxin B1 dialdehyde <=> 1,2,3,4-Tetrahydro-alpha,7-dihydroxy-beta-(hydroxymethyl)-9-methoxy-3,4-dioxocyclopenta[c][1]benzopyran-6-propanal (R09412). Catalysed by aflatoxin B1 aldehyde reductase: AKR7A2 (113428564).
  1,2,3,4-Tetrahydro-alpha,7-dihydroxy-beta-(hydroxymethyl)-9-methoxy-3,4-dioxocyclopenta[c][1]benzopyran-6-propanal <=> 6-[2,3-Dihydroxy-1-(hydroxymethyl)propyl]-1,2-dihydro-7-hydroxy-9-methoxy-cyclopenta[c][1]benzopyran-3,4-dione (R09414). Catalysed by aflatoxin B1 aldehyde reductase: AKR7A2.
  Aflatoxin B1 dialdehyde <=> alpha-(1,2-Dihydroxyethyl)-1,2,3,4-tetrahydro-7-hydroxy-9-methoxy-3,4-dioxocyclopenta[c][1]benzopyran-6-acetaldehyde (R09413). Catalysed by aflatoxin B1 aldehyde reductase: AKR7A2.
  alpha-(1,2-Dihydroxyethyl)-1,2,3,4-tetrahydro-7-hydroxy-9-methoxy-3,4-dioxocyclopenta[c][1]benzopyran-6-acetaldehyde <=> 6-[2,3-Dihydroxy-1-(hydroxymethyl)propyl]-1,2-dihydro-7-hydroxy-9-methoxy-cyclopenta[c][1]benzopyran-3,4-dione (R09415). Catalysed by aflatoxin B1 aldehyde reductase: AKR7A2.
  7,12-Dimethylbenz[a]anthracene => 1a,11b-Dihydro-4,9-dimethylbenz[a]anthra[3,4-b]oxirene. 7,12-Dimethylbenz[a]anthracene + Oxygen + NADPH + H+ <=> 1a,11b-Dihydro-4,9-dimethylbenz[a]anthra[3,4-b]oxirene + H2O + NADP+ (R09416, EC 1.14.14.1). Catalysed by cytochrome P450 family 1 subfamily B1: CYP1B1.
  1a,11b-Dihydro-4,9-dimethylbenz[a]anthra[3,4-b]oxirene => trans-3,4-Dihydro-3,4-dihydroxy-7,12-dimethylbenz[a]anthracene. 1a,11b-Dihydro-4,9-dimethylbenz[a]anthra[3,4-b]oxirene + H2O <=> trans-3,4-Dihydro-3,4-dihydroxy-7,12-dimethylbenz[a]anthracene (R09417, EC 3.3.2.9). Catalysed by microsomal epoxide hydrolase: EPHX1, 113420917.
  trans-3,4-Dihydro-3,4-dihydroxy-7,12-dimethylbenz[a]anthracene => (1aalpha,2beta,3alpha,11calpha)-1a,2,3,11c-Tetrahydro-6,11-dimethylbenzo[6,7]phenanthro[3,4-b]oxirene-2,3-diol. trans-3,4-Dihydro-3,4-dihydroxy-7,12-dimethylbenz[a]anthracene + Oxygen + NADPH + H+ <=> (1aalpha,2beta,3alpha,11calpha)-1a,2,3,11c-Tetrahydro-6,11-dimethylbenzo[6,7]phenanthro[3,4-b]oxirene-2,3-diol + H2O + NADP+ (R09418, EC 1.14.14.1). Catalysed by cytochrome P450 family 1 subfamily B1: CYP1B1.
  4-(N-Nitrosomethylamino)-1-(3-pyridyl)-1-butanone => 4-(Methylnitrosamino)-1-(3-pyridyl)-1-butanol. 4-(N-Nitrosomethylamino)-1-(3-pyridyl)-1-butanone + NADPH + H+ <=> 4-(Methylnitrosamino)-1-(3-pyridyl)-1-butanol + NADP+ (R09420, EC 1.1.1.146, 1.1.1.184). Catalysed by carbonyl reductase 1: 113409903; corticosteroid 11-beta-dehydrogenase isozyme 1: HSD11B1 (113417016), 113426923.
  Links 4-(Methylnitrosamino)-1-(3-pyridyl)-1-butanol and 4-(Methylnitrosamino)-1-(3-pyridyl)-1-butanol glucuronide. 4-(Methylnitrosamino)-1-(3-pyridyl)-1-butanol + UDP-glucuronate <=> 4-(Methylnitrosamino)-1-(3-pyridyl)-1-butanol glucuronide + UDP (R09426, EC 2.4.1.17). Catalysed by glucuronosyltransferase: UGT1A1.
  Links 4-(Methylnitrosamino)-1-(3-pyridyl)-1-butanol and NNAL-N-glucuronide. 4-(Methylnitrosamino)-1-(3-pyridyl)-1-butanol + UDP-glucuronate <=> NNAL-N-glucuronide + UDP (R09427, EC 2.4.1.17). Catalysed by glucuronosyltransferase: UGT1A1.
  7,12-Dimethylbenz[a]anthracene => 7,12-Dimethylbenz[a]anthracene 5,6-oxide. 7,12-Dimethylbenz[a]anthracene + Oxygen + NADPH + H+ <=> 7,12-Dimethylbenz[a]anthracene 5,6-oxide + H2O + NADP+ (R09442, EC 1.14.14.1). Catalysed by cytochrome P450 family 1 subfamily B1: CYP1B1.
  7,12-Dimethylbenz[a]anthracene 5,6-oxide => trans-5,6-Dihydro-5,6-dihydroxy-7,12-dimethylbenz[a]anthracene. 7,12-Dimethylbenz[a]anthracene 5,6-oxide + H2O <=> trans-5,6-Dihydro-5,6-dihydroxy-7,12-dimethylbenz[a]anthracene (R09443, EC 3.3.2.9). Catalysed by microsomal epoxide hydrolase: EPHX1, 113420917.
